Organism: Aspergillus bombycis. Proteins placed by automatic annotation (unreviewed entries).

Other members. Genes: ABOM_011028 (A0A1F7ZNM5), ABOM_008057 (A0A1F7ZVN2), ABOM_008700 (A0A1F7ZVS7), ABOM_008056 (A0A1F7ZWR3), ABOM_006551 (A0A1F7ZYM3), ABOM_005888 (A0A1F8A0F9), ABOM_005577 (A0A1F8A0X6), ABOM_003945 (A0A1F8A5Y6), ABOM_002597 (A0A1F8A6X6), ABOM_003918 (A0A1F8A780), ABOM_001083 (A0A1F8AFY0)

Pathway: cellulose degradation (glycan metabolism) in Aspergillus bombycis.
